Phosphatidylethanolamine biosynthesis in Luteimonas salinisoli

Class: Phospholipid metabolism. Proteins placed by automatic annotation (unreviewed entries).

Sub-pathway: phosphatidylethanolamine from CDP-diacylglycerol
Step 2 of 2: phosphatidylserine decarboxylase (EC 4.1.1.65). Genes: psd (H0E84_06770, A0A853JBF9)
  a 1,2-diacyl-sn-glycero-3-phospho-L-serine + H(+) = a 1,2-diacyl-sn-glycero-3-phosphoethanolamine + CO2 [RHEA:20828]
